Type III secretion system in Coprococcus comes FDAARGOS 1339

Genome GCF_016904155.1 (Clostridia); 2 of 37 orthologous groups present.

- MltE, Lytic murein transglycosylase or regulatory protein (may contain LysM/invasin domain), includes type III secretion system proteins IagB/IpgF/YsaH (COG0741): I6K69_RS11290 (WP_005333517.1, 563 aa)
- YopM, Type III secretion system effector YopM, contains leucine-rich repeats (COG4886): I6K69_RS13160 (WP_204575792.1, 1950 aa)
Not found in this genome: FlgN (COG3418), LcrH (COG6021), LcrQ (COG6030), SctA (COG6009), SctB (COG6010), SctD (COG6011), SctE (COG5613), SctF (COG6012), SctG (COG3126), SctI (COG6013), SctJ (COG4669), SctK (COG6014), SctL (COG1317), SctN (COG1157), SctO (COG6015), SctP (COG6016), SctQ (COG1886), SctR (COG4790), SctS (COG4794), SctT (COG4791), SctU (COG4792), SctV (COG4789), SctW (COG6017), SycN (COG6023), TyeA (COG6024), YlqH (COG2257), YopE (COG6025), YopH (COG5599), YopP (COG6026), YopR (COG6028), YopT (COG6029), YscB (COG6020), YscE (COG6019), YscG (COG6018), YscX (COG6022)
